FAD biosynthesis in Thermococcus piezophilus

Class: Cofactor biosynthesis. Proteins placed by automatic annotation (unreviewed entries).

Sub-pathway: FAD from FMN
Step 1 of 1: FAD synthase (EC 2.7.7.2). Genes: ribL (A7C91_01700, A0A172WF43)
  FMN + ATP + H(+) = FAD + diphosphate [RHEA:17237]
